MapMan bin: Carbohydrate metabolism > nucleotide sugar biosynthesis > UDP-D-xylose biosynthesis > UDP-D-glucuronic acid decarboxylase
Species: Secale cereale
Database: MapMan bin assignment (PLAZA 5.0)
Identifier: 3.13.5.1
Parent bin: Carbohydrate metabolism > nucleotide sugar biosynthesis > UDP-D-xylose biosynthesis

Genes assigned to this bin (4):
- GWHGASIY006528
- GWHGASIY016567
- GWHGASIY038576
- GWHGASIY038607
